Organism: Caenorhabditis elegans

Inferred computationally, by protein orthology, from the curated human pathway; names of forms and residue numbers follow that pathway's proteins.

Steps (the source gives no order):

Step 1. Oxidation of abacavir to abacavir 5'-carboxylate
2 NAD + abacavir => 2 NADH + 2 H+ + xenobiotic
Compartment: cytosol
Catalyst: ADH1A:2Zn2+ dimer, alcohol dehydrogenase (NAD+) activity (EC 1.1.1.1)
Where:
  abacavir = abacavir [Guide to Pharmacology:11152]
  xenobiotic = abacavir 5'-carboxylic acid
  ADH1A:2Zn2+ dimer = complex of 4 Zn2+, 2 ADH1A (adh-5)
Evidence (PubMed): 12399160
Follows, from another pathway: abacavir [extracellular] => abacavir [cytosol]

Step 2. Conversion of carbovir to carbovir monophosphate
IMP + carbovir => Ino + xenobiotic
Compartment: cytosol
Catalyst: NT5C2 tetramer, nucleoside phosphotransferase activity (EC 2.7.1.77)
Where:
  carbovir = carbovir [PubChem Compound:135403630]
  Ino = inosine
  NT5C2 tetramer = complex of 4 NT5C2 (ntfc-1), 4 Mg2+
Evidence (PubMed): 17405878, 1383219, 2549385, 2848805

Step 3. Deamination of abacavir monophosphate to form carbovir monophosphate
xenobiotic + H2O => xenobiotic + xenobiotic
Compartment: cytosol
Catalyst: MAPDA:Zn, N6-methyl-AMP deaminase activity
Where:
  MAPDA:Zn = complex of Zn2+, MAPDA (adal-1)
Evidence (PubMed): 21755941

Genes (3): adal-1, adh-5, ntfc-1

Name of the pathway: Abacavir metabolism
Reactome R-CEL-2161541; GO: xenobiotic metabolic process (GO:0006805)

Parent pathway: Abacavir ADME

Evidence (PubMed): 18479171